Pigg
Organism: Rattus norvegicus (translated from human by orthology)
Evidence: text mining, prediction, high-throughput screens or automatic expansion of pathway diagrams; not curated as such by hand
Identifier: M0R9J2

Text-mined or predicted regulation:
1. Transcription factors without a cited paper, each regulates transcription of Pigg: A0A8I5ZMQ8, E2f4, Egr1, Esr1, Ets1, Prdm14, Tfap2c [PAZAR, DoRothEA confidence D]; A6JL60 [ENCODE-proximal]